EMBL GEMs Angelakisella massiliensis Marseille P3217: Cell Envelope Biosynthesis
Organism: Angelakisella massiliensis Marseille P3217
116 reactions and 37 genes.
The model file names no subsystems; reactions are grouped by the subsystem or pathway that their identifiers have in BiGG, VMH, KEGG or MetaCyc, so a group may be only a fragment of its pathway.

1. 3-oxoacyl-[acyl-carrier-protein] reductase (n-C4:0) (3OAR40), EC 1.1.1.100
   Acetoacetyl-ACP + H+ + NADPH <-> (3R)-3-Hydroxyacyl-[acyl-carrier protein] + NADP+  (cytosol)
   Genes: WP_071429224.1 or WP_071429311.1

2. 3-hydroxyacyl-[acyl-carrier-protein] dehydratase (n-C4:0) (3HAD40), EC 4.2.1.58
   (3R)-3-Hydroxyacyl-[acyl-carrier protein] -> But-2-enoyl-[acyl-carrier protein] + H2O  (cytosol)
   Genes: WP_071429221.1

3. Enoyl-[acyl-carrier-protein] reductase (NADH) (n-C4:0) (EAR40x), EC 2.3.1.-
   But-2-enoyl-[acyl-carrier protein] + H+ + NADH -> Butyryl-ACP (n-C4:0ACP) + NAD+  (cytosol)
   Genes: WP_071429226.1

4. 3-oxoacyl-[acyl-carrier-protein] synthase (n-C6:0) (3OAS60), EC 2.3.1.86
   Butyryl-ACP (n-C4:0ACP) + H+ + Malonyl-[acyl-carrier protein] -> 3-Oxohexanoyl-[acyl-carrier protein] + Acyl carrier protein + CO2  (cytosol)
   Genes: WP_071429223.1 or WP_071429228.1

5. 3-oxoacyl-[acyl-carrier-protein] reductase (n-C6:0) (3OAR60), EC 2.3.1.86
   3-Oxohexanoyl-[acyl-carrier protein] + H+ + NADPH <-> (R)-3-Hydroxyhexanoyl-[acyl-carrier protein] + NADP+  (cytosol)
   Genes: WP_071429224.1 or WP_071429311.1

6. 3-hydroxyacyl-[acyl-carrier-protein] dehydratase (n-C6:0) (3HAD60), EC 4.2.1.59
   (R)-3-Hydroxyhexanoyl-[acyl-carrier protein] -> H2O + Trans-Hex-2-enoyl-[acyl-carrier protein]  (cytosol)
   Genes: WP_071429221.1

7. Enoyl-[acyl-carrier-protein] reductase (NADH) (n-C6:0) (EAR60x), EC 2.3.1.-
   H+ + NADH + Trans-Hex-2-enoyl-[acyl-carrier protein] -> Hexanoyl-ACP (n-C6:0ACP) + NAD+  (cytosol)
   Genes: WP_071429226.1

8. 3-oxoacyl-[acyl-carrier-protein] synthase (n-C8:0) (3OAS80), EC 2.3.1.86
   H+ + Hexanoyl-ACP (n-C6:0ACP) + Malonyl-[acyl-carrier protein] -> 3-Oxooctanoyl-[acyl-carrier protein] + Acyl carrier protein + CO2  (cytosol)
   Genes: WP_071429223.1 or WP_071429228.1

9. 3-oxoacyl-[acyl-carrier-protein] reductase (n-C8:0) (3OAR80), EC 2.3.1.86
   3-Oxooctanoyl-[acyl-carrier protein] + H+ + NADPH <-> (R)-3-Hydroxyoctanoyl-[acyl-carrier protein] + NADP+  (cytosol)
   Genes: WP_071429224.1 or WP_071429311.1

10. 3-hydroxyacyl-[acyl-carrier-protein] dehydratase (n-C8:0) (3HAD80), EC 4.2.1.59
   (R)-3-Hydroxyoctanoyl-[acyl-carrier protein] -> H2O + Trans-Oct-2-enoyl-[acyl-carrier protein]  (cytosol)
   Genes: WP_071429221.1

11. Enoyl-[acyl-carrier-protein] reductase (NADH) (n-C8:0) (EAR80x), EC 2.3.1.-
   H+ + NADH + Trans-Oct-2-enoyl-[acyl-carrier protein] -> NAD+ + Octanoyl-ACP (n-C8:0ACP)  (cytosol)
   Genes: WP_071429226.1

12. 3-oxoacyl-[acyl-carrier-protein] synthase (n-C10:0) (3OAS100), EC 2.3.1.86
   H+ + Malonyl-[acyl-carrier protein] + Octanoyl-ACP (n-C8:0ACP) -> 3-Oxodecanoyl-[acyl-carrier protein] + Acyl carrier protein + CO2  (cytosol)
   Genes: WP_071429223.1 or WP_071429228.1

13. 3-oxoacyl-[acyl-carrier-protein] reductase (n-C10:0) (3OAR100), EC 2.3.1.86
   3-Oxodecanoyl-[acyl-carrier protein] + H+ + NADPH <-> (R)-3-Hydroxydecanoyl-[acyl-carrier protein] + NADP+  (cytosol)
   Genes: WP_071429224.1 or WP_071429311.1

14. 3-hydroxyacyl-[acyl-carrier-protein] dehydratase (n-C10:0) (3HAD100), EC 4.2.1.59
   (R)-3-Hydroxydecanoyl-[acyl-carrier protein] -> H2O + Trans-Dec-2-enoyl-[acyl-carrier protein]  (cytosol)
   Genes: WP_071429221.1

15. Enoyl-[acyl-carrier-protein] reductase (NADH) (n-C10:0) (EAR100x), EC 2.3.1.-
   H+ + NADH + Trans-Dec-2-enoyl-[acyl-carrier protein] -> Decanoyl-ACP (n-C10:0ACP) + NAD+  (cytosol)
   Genes: WP_071429226.1

16. 3-oxoacyl-[acyl-carrier-protein] synthase (n-C12:0) (3OAS120), EC 2.3.1.86
   Decanoyl-ACP (n-C10:0ACP) + H+ + Malonyl-[acyl-carrier protein] -> 3-Oxododecanoyl-[acyl-carrier protein] + Acyl carrier protein + CO2  (cytosol)
   Genes: WP_071429223.1 or WP_071429228.1

17. 3-oxoacyl-[acyl-carrier-protein] reductase (n-C12:0) (3OAR120), EC 2.3.1.86
   3-Oxododecanoyl-[acyl-carrier protein] + H+ + NADPH <-> (R)-3-Hydroxydodecanoyl-[acyl-carrier protein] + NADP+  (cytosol)
   Genes: WP_071429224.1 or WP_071429311.1

18. 3-hydroxyacyl-[acyl-carrier-protein] dehydratase (n-C12:0) (3HAD120), EC 4.2.1.59
   (R)-3-Hydroxydodecanoyl-[acyl-carrier protein] -> H2O + Trans-Dodec-2-enoyl-[acyl-carrier protein]  (cytosol)
   Genes: WP_071429221.1

19. Enoyl-[acyl-carrier-protein] reductase (NADH) (n-C12:0) (EAR120x), EC 2.3.1.-
   H+ + NADH + Trans-Dodec-2-enoyl-[acyl-carrier protein] -> Dodecanoyl-ACP (n-C12:0ACP) + NAD+  (cytosol)
   Genes: WP_071429226.1

20. 3-oxoacyl-[acyl-carrier-protein] synthase (n-C14:0) (3OAS140), EC 2.3.1.86
   Dodecanoyl-ACP (n-C12:0ACP) + H+ + Malonyl-[acyl-carrier protein] -> 3-Oxotetradecanoyl-[acyl-carrier protein] + Acyl carrier protein + CO2  (cytosol)
   Genes: WP_071429223.1 or WP_071429228.1

21. 3-oxoacyl-[acyl-carrier-protein] reductase (n-C14:0) (3OAR140), EC 2.3.1.86
   3-Oxotetradecanoyl-[acyl-carrier protein] + H+ + NADPH <-> (R)-3-Hydroxytetradecanoyl-[acyl-carrier protein] + NADP+  (cytosol)
   Genes: WP_071429224.1 or WP_071429311.1

22. 3-hydroxyacyl-[acyl-carrier-protein] dehydratase (n-C14:0) (3HAD140), EC 4.2.1.59
   (R)-3-Hydroxytetradecanoyl-[acyl-carrier protein] -> H2O + Trans-Tetradec-2-enoyl-[acyl-carrier protein]  (cytosol)
   Genes: WP_071429221.1

23. Enoyl-[acyl-carrier-protein] reductase (NADH) (n-C14:0) (EAR140x), EC 2.3.1.-
   H+ + NADH + Trans-Tetradec-2-enoyl-[acyl-carrier protein] -> Myristoyl-ACP (n-C14:0ACP) + NAD+  (cytosol)
   Genes: WP_071429226.1

24. 3-oxoacyl-[acyl-carrier-protein] synthase (n-C16:0) (3OAS160), EC 2.3.1.86
   H+ + Malonyl-[acyl-carrier protein] + Myristoyl-ACP (n-C14:0ACP) -> 3-Oxohexadecanoyl-[acyl-carrier protein] + Acyl carrier protein + CO2  (cytosol)
   Genes: WP_071429223.1 or WP_071429228.1

25. 3-oxoacyl-[acyl-carrier-protein] reductase (n-C16:0) (3OAR160), EC 2.3.1.86
   3-Oxohexadecanoyl-[acyl-carrier protein] + H+ + NADPH <-> R-3-hydroxypalmitoyl-[acyl-carrier protein] + NADP+  (cytosol)
   Genes: WP_071429224.1 or WP_071429311.1

26. 3-hydroxyacyl-[acyl-carrier-protein] dehydratase (n-C16:0) (3HAD160), EC 4.2.1.59
   R-3-hydroxypalmitoyl-[acyl-carrier protein] -> H2O + Trans-Hexadec-2-enoyl-[acyl-carrier protein]  (cytosol)
   Genes: WP_071429221.1

27. Enoyl-[acyl-carrier-protein] reductase (NADH) (n-C16:0) (EAR160x), EC 1.3.1.9
   H+ + NADH + Trans-Hexadec-2-enoyl-[acyl-carrier protein] -> NAD+ + Palmitoyl-ACP (n-C16:0ACP)  (cytosol)
   Genes: WP_071429226.1

28. 3-oxoacyl-[acyl-carrier-protein] synthase (n-C18:0) (3OAS180), EC 2.3.1.41
   H+ + Malonyl-[acyl-carrier protein] + Palmitoyl-ACP (n-C16:0ACP) -> 3-Oxooctadecanoyl-[acyl-carrier protein] + Acyl carrier protein + CO2  (cytosol)
   Genes: WP_071429223.1 or WP_071429228.1

29. 3-oxoacyl-[acyl-carrier-protein] reductase (n-C18:0) (3OAR180), EC 1.1.1.100
   3-Oxooctadecanoyl-[acyl-carrier protein] + H+ + NADPH <-> (R)-3-Hydroxyoctadecanoyl-[acyl-carrier protein] + NADP+  (cytosol)
   Genes: WP_071429224.1 or WP_071429311.1

30. 3-hydroxyacyl-[acyl-carrier-protein] dehydratase (n-C18:0) (3HAD180), EC 4.2.1.61
   (R)-3-Hydroxyoctadecanoyl-[acyl-carrier protein] -> H2O + Trans-octadec-2-enoyl-[acyl-carrier protein]  (cytosol)
   Genes: WP_071429221.1

31. Enoyl-[acyl-carrier-protein] reductase (NADH) (n-C18:0) (EAR180x), EC 1.3.1.9
   H+ + NADH + Trans-octadec-2-enoyl-[acyl-carrier protein] -> NAD+ + Octadecanoyl-ACP (n-C18:0ACP)  (cytosol)
   Genes: WP_071429226.1

32. Acyl-[acyl-carrier-protein] synthetase (n-C14:0) (AACPS1), EC 6.2.1.20
   Acyl carrier protein + ATP + Tetradecanoate (n-C14:0) -> AMP + Myristoyl-ACP (n-C14:0ACP) + Diphosphate  (cytosol)

33. Acyl-[acyl-carrier-protein] synthetase  (n-C14:1) (AACPS2), EC 6.2.1.20
   Acyl carrier protein + ATP + Tetradecenoate (n-C14:1) -> AMP + Diphosphate + Cis-tetradec-7-enoyl-[acyl-carrier protein] (n-C14:1)  (cytosol)

34. 3-oxoacyl-[acyl-carrier-protein] synthase (n-C16:1) (3OAS161), EC 2.3.1.41
   H+ + Malonyl-[acyl-carrier protein] + Cis-tetradec-7-enoyl-[acyl-carrier protein] (n-C14:1) -> 3-oxo-cis-palm-9-eoyl-[acyl-carrier protein] + Acyl carrier protein + CO2  (cytosol)
   Genes: WP_071429223.1 or WP_071429228.1

35. 3-oxoacyl-[acyl-carrier-protein] reductase (n-C16:1) (3OAR161), EC 1.1.1.100
   3-oxo-cis-palm-9-eoyl-[acyl-carrier protein] + H+ + NADPH -> (R)-3-hydroxy-cis-palm-9-eoyl-[acyl-carrier protein] + NADP+  (cytosol)
   Genes: WP_071429224.1 or WP_071429311.1

36. 3-hydroxyacyl-[acyl-carrier-protein] dehydratase (n-C16:1) (3HAD161), EC 4.2.1.61
   (R)-3-hydroxy-cis-palm-9-eoyl-[acyl-carrier protein] -> H2O + Trans-3-cis-9-palmitoleoyl-[acyl-carrier protein]  (cytosol)
   Genes: WP_071429221.1

37. Enoyl-[acyl-carrier-protein] reductase (NADH) (n-C16:1) (EAR161x), EC 1.3.1.9
   H+ + NADH + Trans-3-cis-9-palmitoleoyl-[acyl-carrier protein] -> Cis-hexadec-9-enoyl-[acyl-carrier protein] (n-C16:1) + NAD+  (cytosol)
   Genes: WP_071429226.1

38. 3-oxoacyl-[acyl-carrier-protein] synthase (n-C18:1) (3OAS181), EC 2.3.1.179
   H+ + Cis-hexadec-9-enoyl-[acyl-carrier protein] (n-C16:1) + Malonyl-[acyl-carrier protein] -> 3-oxo-cis-vacc-11-enoyl-[acyl-carrier protein] + Acyl carrier protein + CO2  (cytosol)
   Genes: WP_071429223.1 or WP_071429228.1

39. 3-oxoacyl-[acyl-carrier-protein] reductase (n-C18:1) (3OAR181), EC 1.1.1.100
   3-oxo-cis-vacc-11-enoyl-[acyl-carrier protein] + H+ + NADPH -> (R)-3-hydroxy-cis-vacc-11-enoyl-[acyl-carrier protein] + NADP+  (cytosol)
   Genes: WP_071429224.1 or WP_071429311.1

40. 3-hydroxyacyl-[acyl-carrier-protein] dehydratase (n-C18:1) (3HAD181), EC 4.2.1.61
   (R)-3-hydroxy-cis-vacc-11-enoyl-[acyl-carrier protein] -> H2O + Trans-3-cis-11-vacceoyl-[acyl-carrier protein]  (cytosol)
   Genes: WP_071429221.1

41. Enoyl-[acyl-carrier-protein] reductase (NADH) (n-C18:1) (EAR181x), EC 1.3.1.9
   H+ + NADH + Trans-3-cis-11-vacceoyl-[acyl-carrier protein] -> NAD+ + Cis-octadec-11-enoyl-[acyl-carrier protein] (n-C18:1)  (cytosol)
   Genes: WP_071429226.1

42. Acyl-[acyl-carrier-protein] synthetase  (n-C16:0) (AACPS3), EC 6.2.1.20
   Acyl carrier protein + ATP + Hexadecanoate (n-C16:0) -> AMP + Palmitoyl-ACP (n-C16:0ACP) + Diphosphate  (cytosol)

43. Acyl-[acyl-carrier-protein] synthetase  (n-C16:1) (AACPS4)
   Acyl carrier protein + ATP + Hexadecenoate (n-C16:1) -> AMP + Cis-hexadec-9-enoyl-[acyl-carrier protein] (n-C16:1) + Diphosphate  (cytosol)

44. Acyl-[acyl-carrier-protein] synthetase  (n-C18:0) (AACPS6), EC 6.2.1.20
   Acyl carrier protein + ATP + Octadecanoate (n-C18:0) -> AMP + Octadecanoyl-ACP (n-C18:0ACP) + Diphosphate  (cytosol)

45. Acyl-[acyl-carrier-protein] synthetase  (n-C12:0) (AACPS7), EC 6.2.1.
   Acyl carrier protein + ATP + Dodecanoate (n-C12:0) -> AMP + Dodecanoyl-ACP (n-C12:0ACP) + Diphosphate  (cytosol)

46. Acyl-[acyl-carrier-protein] synthetase  (n-C10:0) (AACPS8), EC 6.2.1.20
   Acyl carrier protein + ATP + Decanoate (n-C10:0) -> AMP + Decanoyl-ACP (n-C10:0ACP) + Diphosphate  (cytosol)

47. Trans-2-decenoyl-ACP isomerase (T2DECAI)
   Trans-Dec-2-enoyl-[acyl-carrier protein] <-> Cis-dec-3-enoyl-[acyl-carrier protein] (n-C10:1)  (cytosol)
   Genes: WP_071429221.1

48. 3-oxoacyl-[acyl-carrier-protein] synthase (n-C12:1) (3OAS121), EC 2.3.1.41
   Cis-dec-3-enoyl-[acyl-carrier protein] (n-C10:1) + H+ + Malonyl-[acyl-carrier protein] -> 3-oxo-cis-dodec-5-enoyl-[acyl-carrier protein] + Acyl carrier protein + CO2  (cytosol)
   Genes: WP_071429223.1 or WP_071429228.1

49. 3-oxoacyl-[acyl-carrier-protein] reductase (n-C12:1) (3OAR121), EC 1.1.1.100
   3-oxo-cis-dodec-5-enoyl-[acyl-carrier protein] + H+ + NADPH -> (R)-3-hydroxy-cis-dodec-5-enoyl-[acyl-carrier protein] + NADP+  (cytosol)
   Genes: WP_071429224.1 or WP_071429311.1

50. 3-hydroxyacyl-[acyl-carrier-protein] dehydratase (n-C12:1) (3HAD121), EC 4.2.1.61
   (R)-3-hydroxy-cis-dodec-5-enoyl-[acyl-carrier protein] -> H2O + Trans-3-cis-5-dodecenoyl-[acyl-carrier protein]  (cytosol)
   Genes: WP_071429221.1

51. Enoyl-[acyl-carrier-protein] reductase (NADH) (n-C12:1) (EAR121x), EC 1.3.1.9
   H+ + NADH + Trans-3-cis-5-dodecenoyl-[acyl-carrier protein] -> Cis-dodec-5-enoyl-[acyl-carrier protein] (n-C12:1) + NAD+  (cytosol)
   Genes: WP_071429226.1

52. 3-oxoacyl-[acyl-carrier-protein] synthase (n-C14:1) (3OAS141), EC 2.3.1.41
   Cis-dodec-5-enoyl-[acyl-carrier protein] (n-C12:1) + H+ + Malonyl-[acyl-carrier protein] -> 3-oxo-cis-myristol-7-eoyl-[acyl-carrier protein] + Acyl carrier protein + CO2  (cytosol)
   Genes: WP_071429223.1 or WP_071429228.1

53. 3-oxoacyl-[acyl-carrier-protein] reductase (n-C14:1) (3OAR141), EC 1.1.1.100
   3-oxo-cis-myristol-7-eoyl-[acyl-carrier protein] + H+ + NADPH -> (R)-3-hydroxy-cis-myristol-7-eoyl-[acyl-carrier protein] + NADP+  (cytosol)
   Genes: WP_071429224.1 or WP_071429311.1

54. 3-hydroxyacyl-[acyl-carrier-protein] dehydratase (n-C14:1) (3HAD141), EC 4.2.1.61
   (R)-3-hydroxy-cis-myristol-7-eoyl-[acyl-carrier protein] -> H2O + Trans-3-cis-7-myristoleoyl-[acyl-carrier protein]  (cytosol)
   Genes: WP_071429221.1

55. Enoyl-[acyl-carrier-protein] reductase (NADH) (n-C14:1) (EAR141x), EC 1.3.1.9
   H+ + NADH + Trans-3-cis-7-myristoleoyl-[acyl-carrier protein] -> NAD+ + Cis-tetradec-7-enoyl-[acyl-carrier protein] (n-C14:1)  (cytosol)
   Genes: WP_071429226.1

56. D-alanine-D-alanine ligase (reversible) (ALAALAr), EC 6.3.2.4
   2 D-Alanine + ATP <-> ADP + D-Alanyl-D-alanine + H+ + Phosphate  (cytosol)
   Genes: WP_071430375.1

57. UDP-N-acetylmuramoyl-L-alanyl-D-glutamyl-meso-2,6-diaminopimeloyl-D-alanyl-D-alanine synthetase (UGMDDS), EC 6.3.2.10
   D-Alanyl-D-alanine + ATP + UDP-N-acetylmuramoyl-L-alanyl-D-gamma-glutamyl-meso-2,6-diaminopimelate -> ADP + H+ + Phosphate + UDP-N-acetylmuramoyl-L-alanyl-D-glutamyl-meso-2,6-diaminopimeloyl-D-alanyl-D-alanine  (cytosol)
   Genes: WP_083389958.1

58. Phospho-N-acetylmuramoyl-pentapeptide-transferase (meso-2,6-diaminopimelate) (PAPPT3), EC 2.7.8.13
   Undecaprenyl phosphate + UDP-N-acetylmuramoyl-L-alanyl-D-glutamyl-meso-2,6-diaminopimeloyl-D-alanyl-D-alanine -> Undecaprenyl-diphospho-N-acetylmuramoyl-L-alanyl-D-glutamyl-meso-2,6-diaminopimeloyl-D-alanyl-D-alanine + UMP  (cytosol)
   Genes: WP_071432457.1

59. UDP-N-acetylglucosamine-N-acetylmuramyl-(pentapeptide)pyrophosphoryl-undecaprenol N-acetylglucosamine transferase (UAGPT3), EC 2.4.1.227
   UDP-N-acetyl-D-glucosamine + Undecaprenyl-diphospho-N-acetylmuramoyl-L-alanyl-D-glutamyl-meso-2,6-diaminopimeloyl-D-alanyl-D-alanine -> H+ + Undecaprenyl-diphospho-N-acetylmuramoyl-(N-acetylglucosamine)-L-ala-D-glu-meso-2,6-diaminopimeloyl-D-ala-D-ala + UDP  (cytosol)
   Genes: WP_071430477.1 or WP_071432459.1

60. Ethanolamine ammonia-lyase (ETHAAL), EC 4.3.1.7
   Ethanolamine -> Acetaldehyde + Ammonium  (cytosol)
   Genes: WP_071434080.1 and WP_071434082.1

61. Fatty-acid-CoA ligase (decanoate transport via vectoral Co-A coupling) (FACOAL100t2pp)
   ATP [cytosol] + CoA [cytosol] + Decanoate (n-C10:0) [periplasm] + H+ [periplasm] -> AMP [cytosol] + Decanoyl-CoA (n-C10:0CoA) [cytosol] + H+ [cytosol] + Diphosphate [cytosol]
   Genes: WP_071429185.1 or WP_083390138.1

62. Fatty-acid-CoA thioesterase (decanoate) (FACOAE100), EC 3.1.2.2
   Decanoyl-CoA (n-C10:0CoA) + H2O -> CoA + Decanoate (n-C10:0) + H+  (cytosol)

63. Fatty-acid-CoA ligase (dodecanoate transport via vectoral Co-A coupling) (FACOAL120t2pp)
   ATP [cytosol] + CoA [cytosol] + Dodecanoate (n-C12:0) [periplasm] + H+ [periplasm] -> AMP [cytosol] + Dodecanoyl-CoA (n-C12:0CoA) [cytosol] + H+ [cytosol] + Diphosphate [cytosol]
   Genes: WP_071429185.1 or WP_083390138.1

64. Fatty-acid-CoA thioesterase (dodecanoate) (FACOAE120), EC 3.1.2.2
   Dodecanoyl-CoA (n-C12:0CoA) + H2O -> CoA + Dodecanoate (n-C12:0) + H+  (cytosol)

65. Fatty-acid-CoA ligase (tetradecanoate transport via vectoral Co-A coupling) (FACOAL140t2pp)
   ATP [cytosol] + CoA [cytosol] + H+ [periplasm] + Tetradecanoate (n-C14:0) [periplasm] -> AMP [cytosol] + H+ [cytosol] + Diphosphate [cytosol] + Tetradecanoyl-CoA (n-C14:0CoA) [cytosol]
   Genes: WP_071429185.1 or WP_083390138.1

66. Fatty-acid-CoA thioesterase (tetradecanoate) (FACOAE140), EC 3.1.2.2
   H2O + Tetradecanoyl-CoA (n-C14:0CoA) -> CoA + H+ + Tetradecanoate (n-C14:0)  (cytosol)
   Genes: WP_071435007.1

67. Fatty-acid-CoA ligase (tetradecenoate transport via vectoral Co-A coupling) (FACOAL141t2pp)
   ATP [cytosol] + CoA [cytosol] + H+ [periplasm] + Tetradecenoate (n-C14:1) [periplasm] -> AMP [cytosol] + H+ [cytosol] + Diphosphate [cytosol] + Tetradecenoyl-CoA (n-C14:1CoA) [cytosol]
   Genes: WP_071429185.1 or WP_083390138.1

68. Fatty-acid-CoA thioesterase (tetradecenoate) (FACOAE141)
   H2O + Tetradecenoyl-CoA (n-C14:1CoA) -> CoA + H+ + Tetradecenoate (n-C14:1)  (cytosol)

69. Fatty-acid-CoA ligase (hexadecanoate transport via vectoral Co-A coupling) (FACOAL160t2pp)
   ATP [cytosol] + CoA [cytosol] + H+ [periplasm] + Hexadecanoate (n-C16:0) [periplasm] -> AMP [cytosol] + H+ [cytosol] + Palmitoyl-CoA (n-C16:0CoA) [cytosol] + Diphosphate [cytosol]
   Genes: WP_071429185.1 or WP_083390138.1

70. Fatty-acid-CoA thioesterase (hexadecanoate) (FACOAE160), EC 3.1.2.22
   H2O + Palmitoyl-CoA (n-C16:0CoA) -> CoA + H+ + Hexadecanoate (n-C16:0)  (cytosol)
   Genes: WP_071435007.1

71. Fatty-acid-CoA ligase (hexadecenoate transport via vectoral Co-A coupling) (FACOAL161t2pp)
   ATP [cytosol] + CoA [cytosol] + H+ [periplasm] + Hexadecenoate (n-C16:1) [periplasm] -> AMP [cytosol] + H+ [cytosol] + Hexadecenoyl-CoA (n-C16:1CoA) [cytosol] + Diphosphate [cytosol]
   Genes: WP_071429185.1 or WP_083390138.1

72. Fatty-acid-CoA thioesterase (hexadecenoate) (FACOAE161)
   H2O + Hexadecenoyl-CoA (n-C16:1CoA) -> CoA + H+ + Hexadecenoate (n-C16:1)  (cytosol)
   Genes: WP_071435007.1

73. Fatty-acid-CoA ligase (octadecanoate transport via vectoral Co-A coupling) (FACOAL180t2pp)
   ATP [cytosol] + CoA [cytosol] + H+ [periplasm] + Octadecanoate (n-C18:0) [periplasm] -> AMP [cytosol] + H+ [cytosol] + Diphosphate [cytosol] + Stearoyl-CoA (n-C18:0CoA) [cytosol]
   Genes: WP_071429185.1 or WP_083390138.1

74. Fatty-acid-CoA ligase (octadecenoate transport via vectoral Co-A coupling) (FACOAL181t2pp)
   ATP [cytosol] + CoA [cytosol] + H+ [periplasm] + Octadecenoate (n-C18:1) [periplasm] -> AMP [cytosol] + H+ [cytosol] + Octadecenoyl-CoA (n-C18:1CoA) [cytosol] + Diphosphate [cytosol]
   Genes: WP_071429185.1 or WP_083390138.1

75. Fatty-acid-CoA thioesterase (octadecenoate) (FACOAE181)
   H2O + Octadecenoyl-CoA (n-C18:1CoA) -> CoA + H+ + Octadecenoate (n-C18:1)  (cytosol)

76. Fatty-acid-CoA ligase (hexanoate transport via vectoral Co-A coupling) (FACOAL60t2pp)
   ATP [cytosol] + CoA [cytosol] + H+ [periplasm] + Hexanoate (n-C6:0) [periplasm] -> AMP [cytosol] + H+ [cytosol] + Hexanoyl-CoA (n-C6:0CoA) [cytosol] + Diphosphate [cytosol]
   Genes: WP_071429185.1 or WP_083390138.1

77. Fatty-acid-CoA thioesterase (hexanoate) (FACOAE60)
   H2O + Hexanoyl-CoA (n-C6:0CoA) -> CoA + H+ + Hexanoate (n-C6:0)  (cytosol)

78. Fatty-acid-CoA ligase (octanoate transport via vectoral Co-A coupling) (FACOAL80t2pp)
   ATP [cytosol] + CoA [cytosol] + H+ [periplasm] + Octanoate (n-C8:0) [periplasm] -> AMP [cytosol] + H+ [cytosol] + Octanoyl-CoA (n-C8:0CoA) [cytosol] + Diphosphate [cytosol]
   Genes: WP_071429185.1 or WP_083390138.1

79. Fatty-acid-CoA thioesterase (octanoate) (FACOAE80)
   H2O + Octanoyl-CoA (n-C8:0CoA) -> CoA + H+ + Octanoate (n-C8:0)  (cytosol)

80. Glucosamine-1-phosphate N-acetyltransferase (G1PACT), EC 2.3.1.157
   Acetyl-CoA + D-Glucosamine 1-phosphate -> N-Acetyl-D-glucosamine 1-phosphate + CoA + H+  (cytosol)
   Genes: WP_071430393.1

81. UDP-N-acetylglucosamine diphosphorylase (UAGDP), EC 2.7.7.23
   N-Acetyl-D-glucosamine 1-phosphate + H+ + UTP -> Diphosphate + UDP-N-acetyl-D-glucosamine  (cytosol)
   Genes: WP_071430393.1

82. UDP-N-acetylglucosamine 1-carboxyvinyltransferase (UAGCVT), EC 2.5.1.7
   Phosphoenolpyruvate + UDP-N-acetyl-D-glucosamine -> Phosphate + UDP-N-acetyl-3-O-(1-carboxyvinyl)-D-glucosamine  (cytosol)
   Genes: WP_071429386.1 or WP_071432461.1

83. UDP-N-acetylenolpyruvoylglucosamine reductase (UAPGR), EC 1.3.1.98
   H+ + NADPH + UDP-N-acetyl-3-O-(1-carboxyvinyl)-D-glucosamine -> NADP+ + UDP-N-acetylmuramate  (cytosol)
   Genes: WP_071435150.1

84. UDP-N-acetylmuramoyl-L-alanine synthetase (UAMAS), EC 6.3.2.8
   L-Alanine + ATP + UDP-N-acetylmuramate -> ADP + H+ + Phosphate + UDP-N-acetylmuramoyl-L-alanine  (cytosol)
   Genes: WP_071428885.1

85. UDP-N-acetylmuramoyl-L-alanyl-D-glutamate synthetase (UAMAGS), EC 6.3.2.9
   ATP + D-Glutamate + UDP-N-acetylmuramoyl-L-alanine -> ADP + H+ + Phosphate + UDP-N-acetylmuramoyl-L-alanyl-D-glutamate  (cytosol)
   Genes: WP_071431094.1

86. UDP-N-acetylmuramoyl-L-alanyl-D-glutamyl-meso-2,6-diaminopimelate synthetase (UAAGDS), EC 6.3.2.13
   Meso-2,6-Diaminoheptanedioate + ATP + UDP-N-acetylmuramoyl-L-alanyl-D-glutamate -> ADP + H+ + Phosphate + UDP-N-acetylmuramoyl-L-alanyl-D-gamma-glutamyl-meso-2,6-diaminopimelate  (cytosol)
   Genes: WP_071432455.1

87. Alpha-D-glucose cytidylyltransferase (G1PCTYT), EC 2.7.7.33
   CTP + D-Glucose 1-phosphate + H+ <-> Diphosphate + CDP-glucose  (cytosol)

88. CDP glucose 4 6 dehydratase (CDPGLC46DH), EC 4.2.1.45
   CDP-glucose -> H2O + CDP-4-dehydro-6-deoxy-D-glucose  (cytosol)

89. CDP 4 dehydro 6 deoxyglucose reductase (CDP4D6DGLCRx)
   H+ + NADH + CDP-4-dehydro-6-deoxy-D-glucose -> H2O + NAD+ + CDP-4-dehydro-3-6-dideoxy-D-glucose  (cytosol)

90. CDP abequose synthase (CDPABEQS)
   H+ + NADH + CDP-4-dehydro-3-6-dideoxy-D-glucose -> NAD+ + CDP-abequose  (cytosol)

91. Abequosyl transferase (UDCPAT)
   CDP-abequose + Undecaprenyl diphosphate galactose-rhamnose-mannose -> CDP + H+ + Undecaprenyl diphosphate galactose-rhamnose-mannose-abequose  (cytosol)

92. O-antigen Acetyl-Transferase (OACT)
   Acetyl-CoA + Undecaprenyl diphosphate galactose-rhamnose-mannose-abequose -> CoA + Undecaprenyl diphosphate galactose-rhamnose-mannose-abequose-acetyl  (cytosol)

93. Glucose-1-phosphate thymidylyltransferase (G1PTT), EC 2.7.7.24
   DTTP + D-Glucose 1-phosphate + H+ -> DTDPglucose + Diphosphate  (cytosol)
   Genes: WP_071433227.1

94. DTDPglucose 4,6-dehydratase (TDPGDH), EC 4.2.1.46
   DTDPglucose -> DTDP-4-dehydro-6-deoxy-D-glucose + H2O  (cytosol)
   Genes: WP_071433232.1

95. DTDP-4-dehydrorhamnose 3,5-epimerase (TDPDRE), EC 5.1.3.13
   DTDP-4-dehydro-6-deoxy-D-glucose -> DTDP-4-dehydro-6-deoxy-L-mannose  (cytosol)
   Genes: WP_071433230.1

96. DTDP-4-dehydrorhamnose reductase (TDPDRR), EC 1.1.1.133
   DTDP-4-dehydro-6-deoxy-L-mannose + H+ + NADPH -> DTDP-L-rhamnose + NADP+  (cytosol)
   Genes: WP_071433236.1

97. Rhamnosyl transferase (UDCPRT)
   DTDP-L-rhamnose + Undecaprenyl diphosphate galactose -> DTDP + H+ + Undecaprenyl diphosphate galactose-rhamnose  (cytosol)

98. Mannosyl transferase (UDCPMT)
   GDP-D-mannose + Undecaprenyl diphosphate galactose-rhamnose -> GDP + H+ + Undecaprenyl diphosphate galactose-rhamnose-mannose  (cytosol)

99. UTP-glucose-1-phosphate uridylyltransferase (irreversible) (GALUi), EC 2.7.7.9
   D-Glucose 1-phosphate + H+ + UTP -> Diphosphate + UDPglucose  (cytosol)
   Genes: WP_071434504.1

100. Glutamine-fructose-6-phosphate transaminase (GF6PTA), EC 2.6.1.16
   D-Fructose 6-phosphate + L-Glutamine -> D-Glucosamine 6-phosphate + L-Glutamate  (cytosol)
   Genes: WP_071432484.1 or WP_071433105.1

101. Phosphoglucosamine mutase (PGAMT), EC 5.4.2.10
   D-Glucosamine 1-phosphate <-> D-Glucosamine 6-phosphate  (cytosol)
   Genes: WP_071429600.1

102. Glutamate racemase (GLUR), EC 5.1.1.3
   D-Glutamate <-> L-Glutamate  (cytosol)
   Genes: WP_071430373.1

103. Mannose-1-phosphate guanylyltransferase (GDP) (MAN1PT2), EC 2.7.7.22
   GDP + H+ + D-Mannose 1-phosphate -> GDP-D-mannose + Phosphate  (cytosol)

104. Murein D,D-carboxypeptidase (murein5p3p) (periplasm) (MDDCP5ex), EC 3.4.16.4
   H2O + Two linked disacharide pentapeptide and tripeptide murein units (uncrosslinked, middle of chain) -> D-Alanine + Two linked disacharide tetrapeptide and tripeptide murein units (uncrosslinked, middle of chain)  (extracellular space)
   Genes: WP_071431633.1 or WP_083389923.1

105. Murein polymerizing transglycosylase (MPTGex)
   2 Undecaprenyl-diphospho-N-acetylmuramoyl-(N-acetylglucosamine)-L-ala-D-glu-meso-2,6-diaminopimeloyl-D-ala-D-ala -> 2 H+ + Two linked disacharide pentapeptide murein units (uncrosslinked, middle of chain) + 2 Undecaprenyl diphosphate  (extracellular space)
   Genes: WP_071432236.1

106. Murein crosslinking transpeptidase 1A:(A2pm->D-ala) (periplasm) (MCTP1Aex)
   Two linked disacharide pentapeptide murein units (uncrosslinked, middle of chain) -> D-Alanine + Two disacharide linked murein units, pentapeptide crosslinked tetrapeptide (A2pm->D-ala) (middle of chain)  (extracellular space)
   Genes: WP_071432236.1

107. Murein D,D-carboxypeptidase (murein5px4p) (periplasm) (MDDCP1ex), EC 3.4.16.4
   H2O + Two disacharide linked murein units, pentapeptide crosslinked tetrapeptide (A2pm->D-ala) (middle of chain) -> D-Alanine + Two disacharide linked murein units, tetrapeptide corsslinked tetrapeptide (A2pm->D-ala) (middle of chain)  (extracellular space)
   Genes: WP_071431633.1 or WP_083389923.1

108. Murein crosslinking transpeptidase 1B:(A2pm->A2pm) (periplasm) (MCTP1Bex)
   Two linked disacharide pentapeptide murein units (uncrosslinked, middle of chain) -> D-Alanyl-D-alanine + Two disacharide linked murein units, pentapeptide corsslinked tripeptide (A2pm->A2pm) (middle of chain)  (extracellular space)
   Genes: WP_071432236.1

109. Murein D,D-carboxypeptidase (murein5p5p) (periplasm) (MDDCP3ex), EC 3.4.16.4
   H2O + Two linked disacharide pentapeptide murein units (uncrosslinked, middle of chain) -> D-Alanine + Two linked disacharide pentapeptide and tetrapeptide murein units (uncrosslinked, middle of chain)  (extracellular space)
   Genes: WP_071431633.1 or WP_083389923.1

110. Murein D,D-carboxypeptidase (murein5p4p) (periplasm) (MDDCP4ex), EC 3.4.16.4
   H2O + Two linked disacharide pentapeptide and tetrapeptide murein units (uncrosslinked, middle of chain) -> D-Alanine + Two linked disacharide tetrapeptide murein units (uncrosslinked, middle of chain)  (extracellular space)
   Genes: WP_071431633.1 or WP_083389923.1

111. Murein polymerizing transglycosylase 2 (three linked units) (MPTG2ex)
   Two linked disacharide pentapeptide murein units (uncrosslinked, middle of chain) + Undecaprenyl-diphospho-N-acetylmuramoyl-(N-acetylglucosamine)-L-ala-D-glu-meso-2,6-diaminopimeloyl-D-ala-D-ala -> H+ + Three linked disacharide pentapeptide murein units (uncrosslinked, middle of chain) + Undecaprenyl diphosphate  (extracellular space)
   Genes: WP_071432236.1

112. Murein crosslinking transpeptidase 1A:(A2pm->D-ala) (periplasm) (MCTP2Aex)
   Three linked disacharide pentapeptide murein units (uncrosslinked, middle of chain) -> 2 D-Alanine + Three disacharide linked murein units (pentapeptide crosslinked tetrapeptide (A2pm->D-ala) tetrapeptide corsslinked tetrapeptide (A2pm->D-ala)) (middle of chain)  (extracellular space)
   Genes: WP_071432236.1

113. Murein D,D-carboxypeptidase (murein5px4px4p) (periplasm) (MDDCP2ex), EC 3.4.16.4
   H2O + Three disacharide linked murein units (pentapeptide crosslinked tetrapeptide (A2pm->D-ala) tetrapeptide corsslinked tetrapeptide (A2pm->D-ala)) (middle of chain) -> D-Alanine + Three disacharide linked murein units (tetrapeptide crosslinked tetrapeptide (A2pm->D-ala) & tetrapeptide corsslinked tetrapeptide (A2pm->D-ala)) (middle of chain)  (extracellular space)
   Genes: WP_071431633.1 or WP_083389923.1

114. Undecaprenyl-diphosphatase (periplasm) (UDCPDPex)
   H2O + Undecaprenyl diphosphate -> H+ + Phosphate + Undecaprenyl phosphate  (extracellular space)
   Genes: WP_071431855.1 or WP_076944416.1

115. Undecaprenyl-diphosphatase (UDCPDP)
   H2O + Undecaprenyl diphosphate -> H+ + Phosphate + Undecaprenyl phosphate  (cytosol)
   Genes: WP_071431855.1 or WP_076944416.1

116. Undecaprenol-phosphate galactosephosphotransferase (UDCPGT)
   2 H+ + Undecaprenyl phosphate + UDPgalactose -> UMP + Undecaprenyl diphosphate galactose  (cytosol)

Genes: WP_071429221.1, WP_071429224.1, WP_071429311.1, WP_071429223.1, WP_071429228.1, WP_071430375.1, WP_071429226.1, WP_071434080.1, WP_071434082.1, WP_071435007.1, WP_071429185.1, WP_083390138.1, WP_071430393.1, WP_071433227.1, WP_071434504.1, WP_071432484.1, WP_071433105.1, WP_071430373.1, WP_071432236.1, WP_071431633.1, WP_083389923.1, WP_071432457.1, WP_071429600.1, WP_071433230.1, WP_071433236.1, WP_071433232.1, WP_071432455.1, WP_071429386.1, WP_071432461.1, WP_071430477.1, WP_071432459.1, WP_071431094.1, WP_071428885.1, WP_071435150.1, WP_071431855.1, WP_076944416.1, WP_083389958.1